Organism: Citrus clementina
Source: MapMan bin assignment (PLAZA 5.0)

Phenylalanine N-monooxygenase (9):
LOC18033040, LOC18036175, LOC18036959, LOC18039227, LOC18043917, LOC18044430, LOC18044431, LOC18044432, LOC18045259

Glutathione S-transferase (2):
- LOC18044680 (glutathione S-transferase F9)
- LOC18044681 (glutathione S-transferase F9)

MapMan bin: Clade-specific metabolism > Brassicaceae > glucosinolate biosynthesis > benzenic and indolic core structure
Identifier: 30.1.1.6
Parent bin: Clade-specific metabolism > Brassicaceae > glucosinolate biosynthesis
Child terms with annotated genes: Clade-specific metabolism > Brassicaceae > glucosinolate biosynthesis > benzenic and indolic core structure > phenylalanine N-monooxygenase (9); Clade-specific metabolism > Brassicaceae > glucosinolate biosynthesis > benzenic and indolic core structure > glutathione S-transferase (2)
